Multi-process regulation > Programmed Cell Death (PCD) system > PCD regulatory factor (ILP)
Helianthus annuus, MapMan bin assignment (PLAZA 5.0)

Identifier: 27.2.10
Parent bin: Multi-process regulation > Programmed Cell Death (PCD) system

Genes assigned to this bin (3):
- HanXRQChr09g0269821
- HanXRQChr09g0257501
- HanXRQChr11g0330041
